Drug metabolism - other enzymes in Vibrio superstes
Subsystem of 198815.4 (emmamglass/ProbioticsAndWomensHealth), a genome-scale metabolic model of Vibrio superstes. It holds 13 reactions and 13 genes.
The model file names no subsystems; reactions are grouped by the subsystem or pathway that their identifiers have in BiGG, VMH, KEGG or MetaCyc, so a group may be only a fragment of its pathway.
Gene identifiers with a prefix, such as vbr:A6E01_02810, appear to be sequence matches in KEGG and can belong to other species.

1. 5'-deoxy-5-fluorouridine:phosphate deoxy-alpha-D-ribosyltransferase (rxn11750_c), EC 2.4.2.4
   5-FU + 5-Deoxyribose-1-phosphate => Doxifluridine + Phosphate  (cytosol)
   Genes: vbr:A6E01_02810

2. 5'-deoxy-5-fluorocytidine aminohydrolase (rxn11749_c), EC 3.5.4.5
   5'-Deoxy-5-fluorocytidine + H2O + H+ <=> Doxifluridine + NH3  (cytosol)
   Genes: vbr:A6E01_06195

3. 5-fluorodeoxyuridine:phosphate deoxy-alpha-D-ribosyltransferase (rxn11758_c), EC 2.4.2.4
   deoxyribose-1-phosphate + 5-FU => Floxuridine + Phosphate  (cytosol)
   Genes: vbr:A6E01_02810

4. ATP:5-fluorodeoxyuridine 5'-phosphotransferase (rxn11761_c), EC 2.7.1.21
   ATP + Floxuridine <=> 5-Fluorodeoxyuridine monophosphate + ADP + H+  (cytosol)
   Genes: vbr:A6E01_05335

5. 6-Methylthiopurine 5'-Monophosphate Ribonucleotide:Diphosphate Phospho-D-Ribosyltransferase (rxn11766_c), EC 2.4.2.8
   6-Methylmercaptopurine + PRPP <=> 6-Methylthioinosine-5'-monophosphate + PPi + H+  (cytosol)
   Genes: vbr:A6E01_10595 or vsh:BSZ05_18125

6. 6-Thioinosine 5'-Monophosphate:Diphosphate Phospho-D-Ribosyltransferase (rxn11765_c), EC 2.4.2.8
   Mercaptopurine + PRPP <=> 6-Thioinosine 5'-monophosphate + PPi + H+  (cytosol)
   Genes: vbr:A6E01_10595 or vsh:BSZ05_18125

7. 6-thioinosine 5'-monophosphate:NAD+ oxidoreductase (rxn11768_c), EC 1.1.1.205
   H2O + NAD + 6-Thioinosine 5'-monophosphate <=> 6-Thioxanthine 5'-monophosphate + NADH + H+  (cytosol)
   Genes: dej:AWY79_15150 or vbr:A6E01_10235 or mpz:Marpi_0535

8. 6-Thioxanthine 5'-Monophosphate:L-Glutamine Amido-Ligase (Amp-Forming) (rxn11772_c), EC 6.3.5.2
   6-Thioxanthine 5'-monophosphate + H2O + ATP + L-Glutamine <=> 6-Thioguanosine monophosphate + PPi + AMP + L-Glutamate + 3 H+  (cytosol)
   Genes: ftu:FTT_0909 or vbr:A6E01_10230

9. 6-Thioguanosine Monophosphate:Diphosphate Phospho-D-Ribosyltransferase (rxn11773_c), EC 2.4.2.8
   Thioguanine + PRPP <=> 6-Thioguanosine monophosphate + PPi + H+  (cytosol)
   Genes: vbr:A6E01_10595 or vsh:BSZ05_18125

10. 5-fluorouridine:phosphate alpha-D-ribosyltransferase (rxn11757_c), EC 2.4.2.3
   Ribose 1-phosphate + 5-FU => 5-Fluorouridine + Phosphate  (cytosol)
   Genes: vbr:A6E01_04950

11. ATP:5-fluorouridine 5'-phosphotransferase (rxn11760_c), EC 2.7.1.48
   ATP + 5-Fluorouridine <=> 5-Fluorouridine monophosphate + ADP + H+  (cytosol)
   Genes: vbr:A6E01_08755

12. acetyl-CoA:acetylhydrazine N-acetyltransferase (rxn11778_c), EC 2.3.1.5
   Acetylhydrazine + Acetyl-CoA => Diacetylhydrazine + CoA  (cytosol)
   Genes: palb:EJC50_24400

13. acetyl-CoA: isoniazid N-acetyltransferase (rxn11776_c), EC 2.3.1.5
   Isoniazid + Acetyl-CoA => N-Acetylisoniazid + CoA  (cytosol)
   Genes: palb:EJC50_24400

Genes: vbr:A6E01_02810, vbr:A6E01_10595, vsh:BSZ05_18125, ftu:FTT_0909, vbr:A6E01_10230, vbr:A6E01_05335, vbr:A6E01_04950, vbr:A6E01_08755, dej:AWY79_15150, vbr:A6E01_10235, mpz:Marpi_0535, palb:EJC50_24400, vbr:A6E01_06195